A KEGG organism pathway
Organism: Fodinisporobacter ferrooxydans (Prokaryotes > Bacteria > Bacilli > Fodinisporobacter)
Genes are placed on KEGG's reference pathway by orthology. The organism may not use every step.
Only part of this genome's gene assignments is listed here.

## Genes
  pfkA (LSG31_11135): 6-phosphofructokinase 1 [K00850; EC 2.7.1.11]
  pnp (LSG31_16050): polyribonucleotide nucleotidyltransferase [K00962; EC 2.7.7.8]
  eno (LSG31_03050): enolase 1/2/3 [K01689; EC 4.2.1.11]
  rho (LSG31_04975): transcription termination factor Rho [K03628]
  hfq (LSG31_16270): host factor-I protein [K03666]
  groL (LSG31_08640): chaperonin GroEL [K04077; EC 5.6.1.7]
  LSG31_02385: DEAD/DEAH box helicase [K05592; EC 5.6.2.7]
  LSG31_16155: DEAD/DEAH box helicase [K05592; EC 5.6.2.7]
  rnr (LSG31_03040): ribonuclease R [K12573; EC 3.1.13.1]
  rny (LSG31_16165): ribonucrease Y [K18682; EC 3.1.-.-]

This pathway is RNA degradation - Fodinisporobacter ferrooxydans.
KEGG pathway ffe03018
Class: Genetic Information Processing > Folding, sorting and degradation
